A KEGG organism pathway
Organism: Cyanidioschyzon merolae (Eukaryotes > Plants > Red algae > Bangiophyceae)
The steps and any description are KEGG's general ones. This genome's genes are matched to them by orthology.

[Reactions]
  Dolichyl phosphate D-mannose + [Protein]-L-serine => (Man)1 (Ser/Thr)1. Dolichyl phosphate D-mannose + [Protein]-L-serine <=> Dolichyl phosphate + G13027 (R07620, EC 2.4.1.109). Catalysed by dolichyl-phosphate-mannose-protein mannosyltransferase: CYME_CMJ319C, CYME_CMR221C, CYME_CML001C, CYME_CMN001C, CYME_CMQ001C, CYME_CMQ474C.

This pathway is Mannose type O-glycan biosynthesis - Cyanidioschyzon merolae.
KEGG pathway cme00515
Class: Metabolism > Glycan biosynthesis and metabolism
